EMBL GEMs Thiomicrospira aerophila AL3: Amino acids and related molecules
Organism: Thiomicrospira aerophila AL3
3 reactions and 1 gene.
The model file names no subsystems; reactions are grouped by the subsystem or pathway that their identifiers have in BiGG, VMH, KEGG or MetaCyc, so a group may be only a fragment of its pathway.

1. Histidinol phosphate transaminase, EC 2.6.1.9
   L-Glutamate + 3-(Imidazol-4-yl)-2-oxopropyl phosphate => 2-Oxoglutarate + H+ + L-Histidinol phosphate  (cytosol)
   Genes: WP_006460274.1

2. 5 deoxyribos 5 ylhomocysteinase, EC 4.4.1.21
   H2O + S-Ribosyl-L-homocysteine => L-Homocysteine + D-Ribose  (cytosol)

3. O succinylhomoserine lyase  methanethiol, EC 4.2.99.9
   O-Succinyl-L-homoserine + Methanethiol => H+ + L-Methionine + Succinate  (cytosol)